Isopentenyl diphosphate biosynthesis via DXP pathway in Alcanivorax profundi

Class: Isoprenoid biosynthesis. Proteins placed by automatic annotation (unreviewed entries).

Sub-pathway: isopentenyl diphosphate from 1-deoxy-D-xylulose 5-phosphate
Step 1 of 6: 1-deoxy-D-xylulose-5-phosphate reductoisomerase (EC 1.1.1.267). Genes: dxr (D4A39_03085, A0A418Y2T5)
  2-C-methyl-D-erythritol 4-phosphate + NADP(+) = 1-deoxy-D-xylulose 5-phosphate + NADPH + H(+) [RHEA:13717]
Step 2 of 6: 2-C-methyl-D-erythritol 4-phosphate cytidylyltransferase (EC 2.7.7.60). Genes: ispD (D4A39_03170, A0A418Y469)
  2-C-methyl-D-erythritol 4-phosphate + CTP + H(+) = 4-CDP-2-C-methyl-D-erythritol + diphosphate [RHEA:13429]
Step 3 of 6: 4-(cytidine 5'-diphospho)-2-C-methyl-D-erythritol kinase (EC 2.7.1.148). Genes: ispE (D4A39_13750, A0A418XW04)
  4-CDP-2-C-methyl-D-erythritol + ATP = 4-CDP-2-C-methyl-D-erythritol 2-phosphate + ADP + H(+) [RHEA:18437]
Step 4 of 6: 2-C-methyl-D-erythritol 2,4-cyclodiphosphate synthase (EC 4.6.1.12). Genes: ispF (D4A39_03175, A0A418Y415)
  4-CDP-2-C-methyl-D-erythritol 2-phosphate = 2-C-methyl-D-erythritol 2,4-cyclic diphosphate + CMP [RHEA:23864]
Step 5 of 6: (E)-4-hydroxy-3-methylbut-2-enyl-diphosphate synthase (flavodoxin) (EC 1.17.7.3). Genes: ispG (D4A39_11155, A0A418XWU3)
  (2E)-4-hydroxy-3-methylbut-2-enyl diphosphate + oxidized [flavodoxin] + H2O + 2 H(+) = 2-C-methyl-D-erythritol 2,4-cyclic diphosphate + reduced [flavodoxin] [RHEA:43604]
Step 6 of 6: 4-hydroxy-3-methylbut-2-enyl diphosphate reductase (EC 1.17.7.4). Genes: ispH (D4A39_15975, A0A418XTI3)
  dimethylallyl diphosphate + 2 oxidized [2Fe-2S]-[ferredoxin] + H2O = (2E)-4-hydroxy-3-methylbut-2-enyl diphosphate + 2 reduced [2Fe-2S]-[ferredoxin] + 2 H(+) [RHEA:24825]
  isopentenyl diphosphate + 2 oxidized [2Fe-2S]-[ferredoxin] + H2O = (2E)-4-hydroxy-3-methylbut-2-enyl diphosphate + 2 reduced [2Fe-2S]-[ferredoxin] + 2 H(+) [RHEA:24488]
